Pyridoxal 5'-phosphate biosynthesis in Alternaria arborescens

Class: Cofactor biosynthesis. Proteins placed by automatic annotation (unreviewed entries).

Member: pyridoxal 5'-phosphate synthase (glutamine hydrolyzing) (EC 4.3.3.6). Genes: AA0113_g8193 (A0A4Q4RJX1)
  aldehydo-D-ribose 5-phosphate + D-glyceraldehyde 3-phosphate + L-glutamine = pyridoxal 5'-phosphate + L-glutamate + phosphate + 3 H2O + H(+) [RHEA:31507]
